# Multi-process regulation > ROP-GTPase regulatory system > ROP GTPase effector activities

Organism: Chenopodium quinoa
Source: MapMan bin assignment (MapMan store resource 546)

Multi-process regulation > ROP-GTPase regulatory system > ROP GTPase effector activities > GTPase effector (RIP) (5):
- aur62025028-ra
- aur62043154-ra
- aur62006504-ra
- aur62040022-ra
- aur62037969-ra

Multi-process regulation > ROP-GTPase regulatory system > ROP GTPase effector activities > GTPase effector (RIC) (7):
- aur62000315-ra
- aur62002161-ra
- aur62008749-ra
- aur62012657-ra
- aur62020938-ra
- aur62021996-ra
- aur62025489-ra

Multi-process regulation > ROP-GTPase regulatory system > ROP GTPase effector activities > GTPase effector (BDR) (8):
aur62003172-ra, aur62007989-ra, aur62012176-ra, aur62019604-ra, aur62022812-ra, aur62037449-ra, aur62037576-ra, aur62038781-ra

Identifier: 27.5.5
Parent bin: Multi-process regulation > ROP-GTPase regulatory system
Child terms with annotated genes: Multi-process regulation > ROP-GTPase regulatory system > ROP GTPase effector activities > GTPase effector (RIP) (5); Multi-process regulation > ROP-GTPase regulatory system > ROP GTPase effector activities > GTPase effector (RIC) (7); Multi-process regulation > ROP-GTPase regulatory system > ROP GTPase effector activities > GTPase effector (BDR) (8)
